A KEGG organism pathway
Organism: Methylocystis rosea (Prokaryotes > Bacteria > Alphaproteobacteria > Methylocystis)
The steps and any description are KEGG's general ones. This genome's genes are matched to them by orthology.

Genes
secY (EHO51_12555): preprotein translocase subunit SecY [K03076]
secE (EHO51_15330): preprotein translocase subunit SecE [K03073]
secF (EHO51_05725): protein translocase subunit SecF [K03074]
secD (EHO51_05730): protein translocase subunit SecD [K12257]
yajC (EHO51_05735): preprotein translocase subunit YajC [K03210]
yidC (EHO51_01845): membrane protein insertase YidC [K03217]
secA (EHO51_09840): preprotein translocase subunit SecA [K03070; EC 7.4.2.8]
secB (EHO51_14630): protein-export chaperone SecB [K03071]
EHO51_14750: signal recognition particle protein [K03106; EC 3.6.5.4]
ffs (EHO51_09620): signal recognition particle sRNA small type [K01983]
ftsY (EHO51_01700): signal recognition particle-docking protein FtsY [K03110]
arsA (EHO51_05115): arsenical pump-driving ATPase [K01551; EC 7.3.2.7, 7.3.-.-]
EHO51_07425: twin-arginine translocase TatA/TatE family subunit [K03116]
EHO51_07420: preprotein translocase subunit TatA [K03117]
tatC (EHO51_07415): twin-arginine translocase subunit TatC [K03118]
lepB (EHO51_11520): signal peptidase I [K03100; EC 3.4.21.89]
lspA (EHO51_12900): signal peptidase II [K03101; EC 3.4.23.36]

This pathway is Protein export - Methylocystis rosea.
KEGG pathway mros03060
Class: Genetic Information Processing > Folding, sorting and degradation

The protein export is the active transport of proteins from the cytoplasm to the exterior of the cell, or to the periplasmic compartment in Gram-negative bacteria. The sec dependent pathway is the general protein export system that transports newly synthesized proteins into or across the cell membrane. The translocation channel is formed from a conserved trimeric membrane protein complex, called the Sec61/SecY complex. The twin-arginine translocation (Tat) pathway is another protein transport system that transports folded proteins in bacteria, archaea, and chloroplasts. Many Tat systems comprise three functionally different membrane proteins, TatA, TatB, and TatC, but TatA and TatE seem to have overlapping functions, with TatA having by far the more important role.
